MapMan bin: Secondary metabolism > terpenoids > carotenoid biosynthesis > carotenes > phytoene desaturase (PDS)
Species: Solanum tuberosum
Database: MapMan bin assignment (PLAZA 5.0)
Identifier: 9.1.6.1.2
Parent bin: Secondary metabolism > terpenoids > carotenoid biosynthesis > carotenes

Genes assigned to this bin (1):
- LOC102577582 (phytoene dehydrogenase, chloroplastic/chromoplastic)
